Organism: Hordeum vulgare
Source: MapMan bin assignment (PLAZA 5.0)

Genes assigned to this bin (1):
- Horvu_MOREX_5H01G283400

MapMan bin: RNA processing > pre-mRNA splicing > U2-type-intron-specific major spliceosome > U4/U6 U5 small nuclear ribonucleoprotein particle (snRNP) > protein factor (PRPF3)
Identifier: 16.2.1.5.3
Parent bin: RNA processing > pre-mRNA splicing > U2-type-intron-specific major spliceosome > U4/U6 U5 small nuclear ribonucleoprotein particle (snRNP)
